# Protein homeostasis > ubiquitin-proteasome system > ubiquitin-fold protein conjugation > ubiquitin conjugation (ubiquitylation) > ubiquitin-ligase E3 activities > RING-domain E3 ligase activities > E3 ubiquitin ligase (FLY)

Organism: Cenchrus purpureus
Source: MapMan bin assignment (PLAZA 5.0)

Genes assigned to this bin (2):
- GWHGAORA007013
- GWHGAORA048815

Identifier: 19.2.2.1.4.3.8
Parent bin: Protein homeostasis > ubiquitin-proteasome system > ubiquitin-fold protein conjugation > ubiquitin conjugation (ubiquitylation) > ubiquitin-ligase E3 activities > RING-domain E3 ligase activities
